Lysine biosynthesis - Acinetobacter portensis
KEGG pathway apot00300
Organism: Acinetobacter portensis (Prokaryotes > Bacteria > other Gammaproteobacteria > Acinetobacter)
The steps and any description are KEGG's general ones. This genome's genes are matched to them by orthology.
Class: Metabolism > Amino acid metabolism

Lysine biosynthesis, succinyl-DAP pathway, aspartate => lysine (module M00016, complete in this genome):
(1) L-Aspartate => 4-Phospho-L-aspartate. ATP + L-Aspartate <=> ADP + 4-Phospho-L-aspartate (R00480, EC 2.7.2.4). Catalysed by aspartate kinase: MZO21_05320.
(2) 4-Phospho-L-aspartate => L-Aspartate 4-semialdehyde. L-Aspartate 4-semialdehyde + Orthophosphate + NADP+ <=> 4-Phospho-L-aspartate + NADPH + H+ (R02291, EC 1.2.1.11). Catalysed by aspartate-semialdehyde dehydrogenase: asd (MZO21_01940).
(3) L-Aspartate 4-semialdehyde => (2S,4S)-4-Hydroxy-2,3,4,5-tetrahydrodipicolinate. L-Aspartate 4-semialdehyde + Pyruvate <=> (2S,4S)-4-Hydroxy-2,3,4,5-tetrahydrodipicolinate + H2O (R10147, EC 4.3.3.7). Catalysed by 4-hydroxy-tetrahydrodipicolinate synthase: dapA (MZO21_00345).
(4) (2S,4S)-4-Hydroxy-2,3,4,5-tetrahydrodipicolinate => 2,3,4,5-Tetrahydrodipicolinate. 2,3,4,5-Tetrahydrodipicolinate + NAD+ + H2O <=> (2S,4S)-4-Hydroxy-2,3,4,5-tetrahydrodipicolinate + NADH + H+ (R04198, EC 1.17.1.8). Catalysed by 4-hydroxy-tetrahydrodipicolinate reductase: dapB (MZO21_12485). Alternatively: 2,3,4,5-Tetrahydrodipicolinate + NADP+ + H2O <=> (2S,4S)-4-Hydroxy-2,3,4,5-tetrahydrodipicolinate + NADPH + H+ (R04199, EC 1.17.1.8). Catalysed by 4-hydroxy-tetrahydrodipicolinate reductase: dapB.
(5) 2,3,4,5-Tetrahydrodipicolinate => N-Succinyl-2-L-amino-6-oxoheptanedioate. Succinyl-CoA + 2,3,4,5-Tetrahydrodipicolinate + H2O <=> CoA + N-Succinyl-2-L-amino-6-oxoheptanedioate (R04365, EC 2.3.1.117). Catalysed by 2,3,4,5-tetrahydropyridine-2,6-dicarboxylate N-succinyltransferase: dapD (MZO21_08265).
(6) N-Succinyl-2-L-amino-6-oxoheptanedioate <=> N-Succinyl-LL-2,6-diaminoheptanedioate. N-Succinyl-LL-2,6-diaminoheptanedioate + 2-Oxoglutarate <=> N-Succinyl-2-L-amino-6-oxoheptanedioate + L-Glutamate (R04475, EC 2.6.1.17). Catalysed by acetylornithine/N-succinyldiaminopimelate aminotransferase: MZO21_05190; N-succinyldiaminopimelate aminotransferase: dapC (MZO21_07780).
(7) N-Succinyl-LL-2,6-diaminoheptanedioate => LL-2,6-Diaminoheptanedioate. N-Succinyl-LL-2,6-diaminoheptanedioate + H2O <=> Succinate + LL-2,6-Diaminoheptanedioate (R02734, EC 3.5.1.18). Catalysed by succinyl-diaminopimelate desuccinylase: dapE (MZO21_03705).
(8) LL-2,6-Diaminoheptanedioate <=> meso-2,6-Diaminoheptanedioate (R02735, EC 5.1.1.7). Catalysed by diaminopimelate epimerase: dapF (MZO21_08590).
(9) meso-2,6-Diaminoheptanedioate => L-Lysine. meso-2,6-Diaminoheptanedioate <=> L-Lysine + CO2 (R00451, EC 4.1.1.20). Catalysed by diaminopimelate decarboxylase: lysA (MZO21_08595).

Further reactions:
L-2-Amino-6-oxoheptanedioate <=> meso-2,6-Diaminoheptanedioate. meso-2,6-Diaminoheptanedioate + NADP+ + H2O <=> L-2-Amino-6-oxoheptanedioate + Ammonia + NADPH + H+ (R02755, EC 1.4.1.16). Catalysed by diaminopimelate dehydrogenase: MZO21_02845.
meso-2,6-Diaminoheptanedioate => UDP-N-acetylmuramoyl-L-alanyl-gamma-D-glutamyl-meso-2,6-diaminopimelate. ATP + UDP-N-acetylmuramoyl-L-alanyl-D-glutamate + meso-2,6-Diaminoheptanedioate <=> ADP + Orthophosphate + UDP-N-acetylmuramoyl-L-alanyl-gamma-D-glutamyl-meso-2,6-diaminopimelate (R02788, EC 6.3.2.13). Catalysed by UDP-N-acetylmuramoyl-L-alanyl-D-glutamate--2,6-diaminopimelate ligase: MZO21_01095.
UDP-N-acetylmuramoyl-L-alanyl-gamma-D-glutamyl-meso-2,6-diaminopimelate => UDP-N-acetylmuramoyl-L-alanyl-D-glutamyl-6-carboxy-L-lysyl-D-alanyl-D-alanine. ATP + UDP-N-acetylmuramoyl-L-alanyl-gamma-D-glutamyl-meso-2,6-diaminopimelate + D-Alanyl-D-alanine <=> ADP + Orthophosphate + UDP-N-acetylmuramoyl-L-alanyl-D-glutamyl-6-carboxy-L-lysyl-D-alanyl-D-alanine (R04617, EC 6.3.2.10). Catalysed by UDP-N-acetylmuramoyl-tripeptide--D-alanyl-D-alanine ligase: murF (MZO21_01100).
L-Homoserine <=> L-Aspartate 4-semialdehyde. L-Homoserine + NAD+ <=> L-Aspartate 4-semialdehyde + NADH + H+ (R01773, EC 1.1.1.3). Catalysed by homoserine dehydrogenase: MZO21_11630.
L-Homoserine <=> L-Aspartate 4-semialdehyde. L-Homoserine + NADP+ <=> L-Aspartate 4-semialdehyde + NADPH + H+ (R01775, EC 1.1.1.3). Catalysed by homoserine dehydrogenase: MZO21_11630.

Modules complete in this genome:
Lysine biosynthesis, DAP dehydrogenase pathway, aspartate => lysine (M00526)
Lysine biosynthesis, succinyl-DAP pathway, aspartate => lysine (M00016)
